Organism: Homo sapiens

Components:
PNLIP (Pancreatic triacylglycerol lipase, UniProt P16233)
ZNF787 (Zinc finger protein 787, UniProt Q6DD87)

hu.MAP: huMAP3_07730.1
Evidence: machine learning method evidence used in automatic assertion (ECO:0008004)

Complex: Predicted complex PNLIP-ZNF787
Complex Portal accession: CPX-15494